Organism: Helianthus annuus
Source: MapMan bin assignment (PLAZA 5.0)

Genes assigned to this bin (5):
HanXRQChr13g0405821 HanXRQChr02g0057091 HanXRQChr05g0152211 HanXRQChr01g0021311 HanXRQChr14g0438121

MapMan bin: Protein translocation > nucleus > nucleocytoplasmic transport > cargo receptor activities > import karyopherin (IMB3)
Identifier: 23.5.1.2.4
Parent bin: Protein translocation > nucleus > nucleocytoplasmic transport > cargo receptor activities
